A KEGG organism pathway
Organism: Bufo gargarizans (Asiatic toad) (Eukaryotes > Animals > Amphibians > Anura)
Projected from a reference pathway through KEGG orthologs, so not all of it need apply to this organism.

## Reactions
* L-Selenocysteine => L-Alanine + Hydrogen selenide. L-Selenocysteine + Reduced acceptor <=> Hydrogen selenide + L-Alanine + Acceptor (R03599, EC 4.4.1.16). Catalysed by selenocysteine lyase: SCLY (122933635).
* Hydrogen selenide => Selenophosphoric acid. ATP + Hydrogen selenide + H2O <=> AMP + Selenophosphoric acid + Orthophosphate (R03595, EC 2.7.9.3). Catalysed by selenide, water dikinase: SEPHS1 (122927830), 122946403.
* O-Phosphoseryl-tRNA(Sec) + Selenophosphoric acid => L-Selenocysteinyl-tRNA(Sec). O-Phosphoseryl-tRNA(Sec) + Selenophosphoric acid + H2O <=> L-Selenocysteinyl-tRNA(Sec) + 2 Orthophosphate (R08224, EC 2.9.1.2). Catalysed by O-phospho-L-seryl-tRNASec:L-selenocysteinyl-tRNA synthase: SEPSECS (122940140).
* Dimethyl selenide <=> Trimethylselenonium. S-Adenosyl-L-methionine + Dimethyl selenide <=> S-Adenosyl-L-homocysteine + Trimethylselenonium (R09370, EC 2.1.1.96). Catalysed by methyltransferase: 122926837, 122928942.
* Selenate => Adenylyl selenate. ATP + Selenate <=> Diphosphate + Adenylyl selenate (R04929, EC 2.7.7.4). Catalysed by 3'-phosphoadenosine 5'-phosphosulfate synthase: PAPSS2 (122940848), PAPSS1 (122943396).
* Se-Methyl-L-selenocysteine => Methaneselenol. Se-Methyl-L-selenocysteine + H2O <=> Pyruvate + Ammonia + Methaneselenol (R09366, EC 4.4.1.1, 4.4.1.13). Catalysed by kynurenine---oxoglutarate transaminase / cysteine-S-conjugate beta-lyase / glutamine---phenylpyruvate transaminase: KYAT3 (122943891), KYAT1 (122945964), 122946244; cystathionine gamma-lyase: CTH (122943661).
* Se-Methyl-L-selenocysteine => Methylselenopyruvate. Se-Methyl-L-selenocysteine + 4-Methylthio-2-oxobutanoic acid <=> Methylselenopyruvate + L-Methionine (R09373, EC 2.6.1.-). Catalysed by kynurenine---oxoglutarate transaminase / cysteine-S-conjugate beta-lyase / glutamine---phenylpyruvate transaminase: KYAT3, KYAT1, 122946244.
* L-Selenocystathionine => Selenohomocysteine. L-Selenocystathionine + H2O <=> Selenohomocysteine + Ammonia + Pyruvate (R04941, EC 4.4.1.13). Catalysed by kynurenine---oxoglutarate transaminase / cysteine-S-conjugate beta-lyase / glutamine---phenylpyruvate transaminase: KYAT3, KYAT1, 122946244.
* Selenohomocysteine => L-Selenomethionine. Selenohomocysteine + 5-Methyltetrahydropteroyltri-L-glutamate <=> L-Selenomethionine + Tetrahydropteroyltri-L-glutamate (R09365, EC 2.1.1.13). Catalysed by 5-methyltetrahydrofolate--homocysteine methyltransferase: MTR (122933901).
* L-Selenomethionine => Methaneselenol. L-Selenomethionine + H2O <=> Methaneselenol + Ammonia + 2-Oxobutanoate (R04770, EC 4.4.1.1). Catalysed by cystathionine gamma-lyase: CTH.
* L-Selenomethionine => Selenomethionyl-tRNA(Met). ATP + L-Selenomethionine + tRNA(Met) <=> AMP + Diphosphate + Selenomethionyl-tRNA(Met) (R04773, EC 6.1.1.10). Catalysed by methionyl-tRNA synthetase: MARS1 (122930956), MARS2 (122946128).
* Selenite => Hydrogen selenide. Hydrogen selenide + 3 NADP+ + 3 H2O <=> Selenite + 3 NADPH + 5 H+ (R03596, EC 1.8.1.9). Catalysed by thioredoxin reductase (NADPH): 122923158, TXNRD2 (122924469), TXNRD1 (122925936), TXNRD3 (122943555).
* Methylselenic acid => Methaneselenol. 2 NADPH + 2 H+ + Methylselenic acid <=> 2 NADP+ + 2 H2O + Methaneselenol (R09372, EC 1.8.1.9). Catalysed by thioredoxin reductase (NADPH): 122923158, TXNRD2, TXNRD1, TXNRD3.

Name of this pathway: Selenocompound metabolism - Bufo gargarizans (Asiatic toad)
KEGG pathway bgar00450
Class: Metabolism > Metabolism of other amino acids
